DUMP biosynthesis in Pseudovibrio axinellae

Class: Pyrimidine metabolism. Proteins placed by automatic annotation (unreviewed entries).

Sub-pathway: dUMP from dCTP (dUTP route)
Step 2 of 2: dUTP diphosphatase (EC 3.6.1.23). Genes: dut (PsAD2_01733, A0A165Z2G3)
  dUTP + H2O = dUMP + diphosphate + H(+) [RHEA:10248]
